Target: HTATIP2
Organism: Homo sapiens
Evidence: text mining, prediction, high-throughput screens or automatic expansion of pathway diagrams; not curated as such by hand
Identifier: Q9BUP3
Protein name: Protein HTATIP2

Text-mined or predicted regulation:
HTATIP2 (Protein HTATIP2) induces transcription of HTATIP2 [ExTRI; PMID 18537194, 19010857]
Transcription factors without a cited paper, each regulates transcription of HTATIP2: BACH1, USF2 [HOCOMOCO, ReMap, DoRothEA confidence C]; CEBPA, CTCF, E2F1, EGR1, FOS, FOXA1, GATA3, STAT1 [PAZAR, DoRothEA confidence D]; HNF4A [ARACNe-GTEx, PAZAR, DoRothEA confidence D]; PRDM1 [ReMap, DoRothEA confidence D]